One subsystem of EMBL GEMs Burkholderia mallei ATCC 23344, a genome-scale metabolic model of Burkholderia mallei ATCC 23344: 101 reactions and 5 genes.
The model file names no subsystems; reactions are grouped by the subsystem or pathway that their identifiers have in BiGG, VMH, KEGG or MetaCyc, so a group may be only a fragment of its pathway.

1. 23cAMP transport via diffusion (extracellular to periplasm)
   2',3'-Cyclic AMP [extracellular space] <-> 2',3'-Cyclic AMP [periplasm]

2. 23cCMP transport via diffusion (extracellular to periplasm)
   2',3'-Cyclic CMP [extracellular space] <-> 2',3'-Cyclic CMP [periplasm]

3. 23cGMP transport via diffusion (extracellular to periplasm)
   2',3'-Cyclic GMP [extracellular space] <-> 2',3'-Cyclic GMP [periplasm]

4. 23cUMP transport via diffusion (extracellular to periplasm)
   2',3'-Cyclic UMP [extracellular space] <-> 2',3'-Cyclic UMP [periplasm]

5. 3 hydroxyphenylacetic acid transport via diffusion extracellular to periplasm
   3 Hydroxyphenylacetic acid [extracellular space] <-> 3 Hydroxyphenylacetic acid [periplasm]
   Genes: YP_104501.1

6. 4-aminobutyrate transport via diffusion (extracellular to periplasm)
   4-Aminobutanoate [extracellular space] <-> 4-Aminobutanoate [periplasm]

7. N-Acetyl-D-glucosamine transport via diffusion (extracellular to periplasm)
   N-Acetyl-D-glucosamine [extracellular space] <-> N-Acetyl-D-glucosamine [periplasm]

8. O-Acetyl-L-serine transport via diffusion (extracellular to periplasm)
   O-Acetyl-L-serine [extracellular space] <-> O-Acetyl-L-serine [periplasm]

9. Acetate transport via diffusion (extracellular to periplasm)
   Acetate [extracellular space] <-> Acetate [periplasm]
   Genes: YP_102481.1 or YP_103661.1

10. Adenine transport via diffusion (extracellular to periplasm)
   Adenine [extracellular space] <-> Adenine [periplasm]

11. Alpha-ketoglutarate transport via diffusion (extracellular to periplasm)
   2-Oxoglutarate [extracellular space] <-> 2-Oxoglutarate [periplasm]

12. Allantoin transport via diffusion (extracellular to periplasm)
   Allantoin [extracellular space] <-> Allantoin [periplasm]

13. L-asparagine transport via diffusion (extracellular to periplasm)
   L-Asparagine [extracellular space] <-> L-Asparagine [periplasm]

14. Arsenite transport via diffusion (extracellular to periplasm)
   Arsenite [extracellular space] <-> Arsenite [periplasm]

15. L-aspartate transport via diffusion (extracellular to periplasm)
   L-Aspartate [extracellular space] <-> L-Aspartate [periplasm]

16. Butanesulfonate transport via diffusion (extracellular to periplasm)
   Butanesulfonate [extracellular space] <-> Butanesulfonate [periplasm]
   Genes: YP_102481.1 or YP_103661.1

17. Butyrate transport via diffusion (extracellular to periplasm)
   Butyrate (n-C4:0) [extracellular space] <-> Butyrate (n-C4:0) [periplasm]
   Genes: YP_102481.1 or YP_103661.1

18. Calcium (Ca+2) transport via diffusion (extracellular to periplasm), EC 3.6.3.8
   Calcium [extracellular space] <-> Calcium [periplasm]
   Genes: YP_102481.1 or YP_103661.1

19. Cellobiose transport transport via diffusion extracellular to periplasm
   Cellobiose [extracellular space] <-> Cellobiose [periplasm]
   Genes: YP_104501.1

20. Cellobiose transport via permease
   Cellobiose [periplasm] -> Cellobiose [cytosol]

21. Chloride (Cl-1) transport via diffusion (extracellular to periplasm)
   Chloride [extracellular space] <-> Chloride [periplasm]
   Genes: YP_102481.1 or YP_103661.1

22. CO2 transport via diffusion (extracellular to periplasm)
   CO2 [extracellular space] <-> CO2 [periplasm]
   Genes: YP_102481.1 or YP_103661.1

23. Cobalt (Co+2) transport via diffusion (extracellular to periplasm)
   Co2+ [extracellular space] <-> Co2+ [periplasm]
   Genes: YP_102481.1 or YP_103661.1

24. Cytosine transport via diffusion (extracellular to periplasm)
   Cytosine [extracellular space] <-> Cytosine [periplasm]

25. Copper (Cu+2) transport via diffusion (extracellular to periplasm)
   Cu2+ [extracellular space] <-> Cu2+ [periplasm]
   Genes: YP_102481.1 or YP_103661.1

26. Copper (Cu+1) transport via diffusion (extracellular to periplasm)
   Cu+ [extracellular space] <-> Cu+ [periplasm]
   Genes: YP_102481.1 or YP_103661.1

27. Cytidine transport via diffusion (extracellular to periplasm)
   Cytidine [extracellular space] <-> Cytidine [periplasm]

28. D-arabinose transport via diffusion (extracellular to periplasm)
   D Arabinose [extracellular space] <-> D Arabinose [periplasm]
   Genes: YP_104501.1

29. Decanoate transport via diffusion (extracellular to periplasm)
   Decanoate (n-C10:0) [extracellular space] <-> Decanoate (n-C10:0) [periplasm]

30. D-lactate transport via diffusion (extracellular to periplasm)
   D-Lactate [extracellular space] <-> D-Lactate [periplasm]

31. Ethanesulfonate transport via diffusion (extracellular to periplasm)
   Ethanesulfonate [extracellular space] <-> Ethanesulfonate [periplasm]
   Genes: YP_102481.1 or YP_103661.1

32. Ethanol transport via diffusion (extracellular to periplasm)
   Ethanol [extracellular space] <-> Ethanol [periplasm]
   Genes: YP_102481.1 or YP_103661.1

33. Iron (II) transport via diffusion (extracellular to periplasm)
   Fe2+ [extracellular space] <-> Fe2+ [periplasm]
   Genes: YP_102481.1 or YP_103661.1

34. Iron (III) transport via diffusion (extracellular to periplasm)
   Fe3+ [extracellular space] <-> Fe3+ [periplasm]
   Genes: YP_102481.1 or YP_103661.1

35. Formate transport via diffusion (extracellular to periplasm)
   Formate [extracellular space] <-> Formate [periplasm]
   Genes: YP_102481.1 or YP_103661.1

36. Fumarate transport via diffusion (extracellular to periplasm)
   Fumarate [extracellular space] <-> Fumarate [periplasm]

37. Glycero-3-phosphocholine transport via diffusion (extracellular to periplasm)
   Sn-Glycero-3-phosphocholine [extracellular space] <-> Sn-Glycero-3-phosphocholine [periplasm]

38. Glycero-3-phospho-1-inositol transport via diffusion (extracellular to periplasm)
   Sn-Glycero-3-phospho-1-inositol [extracellular space] <-> Sn-Glycero-3-phospho-1-inositol [periplasm]

39. Glycerophosphserine transport via diffusion (extracellular to periplasm)
   Glycerophosphoserine [extracellular space] <-> Glycerophosphoserine [periplasm]

40. D-galactonate transport via diffusion (extracellular to periplasm)
   D-Galactonate [extracellular space] <-> D-Galactonate [periplasm]

41. D-galactarte transport via diffusion (extracellular to periplasm)
   D-Galactarate [extracellular space] <-> D-Galactarate [periplasm]

42. D-galacturonate transport via diffusion (extracellular to periplasm)
   D-Galacturonate [extracellular space] <-> D-Galacturonate [periplasm]
   Genes: YP_102481.1 or YP_103661.1

43. D-glucarate transport via diffusion (extracellular to periplasm)
   D-Glucarate [extracellular space] <-> D-Glucarate [periplasm]

44. D-glucuronat transport via diffusion (extracellular to periplasm)
   D-Glucuronate [extracellular space] <-> D-Glucuronate [periplasm]
   Genes: YP_102481.1 or YP_103661.1

45. L-glutamine transport via diffusion (extracellular to periplasm)
   L-Glutamine [extracellular space] <-> L-Glutamine [periplasm]

46. L-glutamate transport via diffusion (extracellular to periplasm)
   L-Glutamate [extracellular space] <-> L-Glutamate [periplasm]
   Genes: YP_105159.1

47. Glycine betaine transport via diffusion (extracellular to periplasm)
   Glycine betaine [extracellular space] <-> Glycine betaine [periplasm]

48. Glycerol-2-phosphate transport via diffusion (extracellular to periplasm)
   Glycerol 2-phosphate [extracellular space] <-> Glycerol 2-phosphate [periplasm]

49. D-glycerate transport via diffusion (extracellular to periplasm)
   (R)-Glycerate [extracellular space] <-> (R)-Glycerate [periplasm]

50. Glycerol transport via diffusion (extracellular to periplasm)
   Glycerol [extracellular space] <-> Glycerol [periplasm]
   Genes: YP_102481.1 or YP_103661.1

51. Glycine transport via diffusion (extracellular to periplasm)
   Glycine [extracellular space] <-> Glycine [periplasm]
   Genes: YP_105159.1

52. Guanosine transport via diffusion (extracellular to periplasm)
   Guanosine [extracellular space] <-> Guanosine [periplasm]

53. H2O transport via diffusion (extracellular to periplasm)
   H2O [extracellular space] <-> H2O [periplasm]
   Genes: YP_102249.1 or YP_102481.1 or YP_103661.1 (can also be spontaneous)

54. Hydrogen transport via diffusion (extracellular to periplasm)
   H2 [extracellular space] <-> H2 [periplasm]
   Genes: YP_102481.1 or YP_103661.1

55. 3-hydroxycinnamic acid transport via diffusion (extracellular to periplasm)
   3-hydroxycinnamic acid [extracellular space] <-> 3-hydroxycinnamic acid [periplasm]

56. 3-(3-hydroxyphenyl)propionate transport via diffusion (extracellular to periplasm)
   3-(3-hydroxy-phenyl)propionate [extracellular space] <-> 3-(3-hydroxy-phenyl)propionate [periplasm]

57. Proton transport via diffusion (extracellular to periplasm)
   H+ [extracellular space] <-> H+ [periplasm]
   Genes: YP_102481.1 or YP_103661.1

58. Hypoxanthine transport via diffusion (extracellular to periplasm)
   Hypoxanthine [extracellular space] <-> Hypoxanthine [periplasm]
   Genes: YP_102481.1 or YP_103661.1

59. Citrate transport via diffusion extracellular to periplasm
   Isocitrate [extracellular space] <-> Isocitrate [periplasm]

60. L-isoleucine transport via diffusion (extracellular to periplasm)
   L-Isoleucine [extracellular space] <-> L-Isoleucine [periplasm]
   Genes: YP_102481.1 or YP_103661.1

61. Isethionate transport via diffusion (extracellular to periplasm)
   Isethionic acid [extracellular space] <-> Isethionic acid [periplasm]
   Genes: YP_102481.1 or YP_103661.1

62. Potassium transport via diffusion (extracellular to periplasm)
   Potassium [extracellular space] <-> Potassium [periplasm]
   Genes: YP_102481.1 or YP_103661.1

63. L-leucine transport via diffusion (extracellular to periplasm)
   L-Leucine [extracellular space] <-> L-Leucine [periplasm]
   Genes: YP_102481.1 or YP_103661.1

64. L-lactate transport via diffusion (extracellular to periplasm)
   L-Lactate [extracellular space] <-> L-Lactate [periplasm]

65. L-lysine transport via diffusion (extracellular to periplasm)
   L-Lysine [extracellular space] <-> L-Lysine [periplasm]
   Genes: YP_102481.1 or YP_103661.1

66. D-Malate transport via diffusion (extracellular to periplasm)
   D-Malate [extracellular space] <-> D-Malate [periplasm]

67. Malate transport via diffusion (extracellular to periplasm)
   L-Malate [extracellular space] <-> L-Malate [periplasm]

68. Melibiose transport via diffusion (extracellular to periplasm)
   Melibiose [extracellular space] <-> Melibiose [periplasm]

69. Methanol transport via diffusion (extracellular to periplasm)
   Methanol [extracellular space] <-> Methanol [periplasm]
   Genes: YP_102481.1 or YP_103661.1

70. Magnesium (Mg+2) transport via diffusion (extracellular to periplasm)
   Magnesium [extracellular space] <-> Magnesium [periplasm]
   Genes: YP_102481.1 or YP_103661.1

71. Manganese (Mn+2) transport via diffusion (extracellular to periplasm)
   Mn2+ [extracellular space] <-> Mn2+ [periplasm]
   Genes: YP_102481.1 or YP_103661.1

72. Molybdate transport via diffusion (extracellular to periplasm)
   Molybdate [extracellular space] <-> Molybdate [periplasm]
   Genes: YP_102481.1 or YP_103661.1

73. Methanesulfonate transport via diffusion (extracellular to periplasm)
   Methanesulfonate [extracellular space] <-> Methanesulfonate [periplasm]
   Genes: YP_102481.1 or YP_103661.1

74. Nitrious oxide transport via diffusion (extracellular to periplasm)
   Nitrous oxide [extracellular space] <-> Nitrous oxide [periplasm]

75. Sodium transport via diffusion (extracellular to periplasm)
   Sodium [extracellular space] <-> Sodium [periplasm]
   Genes: YP_102481.1 or YP_103661.1

76. Ammonia transport via diffusion (extracellular to periplasm)
   Ammonium [extracellular space] <-> Ammonium [periplasm]
   Genes: YP_102481.1 or YP_103661.1 (can also be spontaneous)

77. Nickel transport via diffusion (extracellular to periplasm)
   Nickel [extracellular space] <-> Nickel [periplasm]
   Genes: YP_102481.1 or YP_103661.1

78. Nitrite transport via diffusion (extracellular to periplasm)
   Nitrite [extracellular space] <-> Nitrite [periplasm]
   Genes: YP_102481.1 or YP_103661.1

79. Nitrate transport via diffusion (extracellular to periplasm)
   Nitrate [extracellular space] <-> Nitrate [periplasm]
   Genes: YP_102481.1 or YP_103661.1

80. Oxaloacetate transport via diffusion extracellular to periplasm, EC 5.3.2.2
   Oxaloacetate [extracellular space] <-> Oxaloacetate [periplasm]

81. Octanoate transport via diffusion (extracellular to periplasm)
   Octanoate (n-C8:0) [extracellular space] <-> Octanoate (n-C8:0) [periplasm]

82. Orotate transport via diffusion (extracellular to periplasm)
   Orotate [extracellular space] <-> Orotate [periplasm]

83. L-phenylalanine transport via diffusion (extracellular to periplasm)
   L-Phenylalanine [extracellular space] <-> L-Phenylalanine [periplasm]

84. Phosphate transport via diffusion (extracellular to periplasm)
   Phosphate [extracellular space] <-> Phosphate [periplasm]
   Genes: YP_102481.1 or YP_103661.1

85. Propionate transport via diffusion
   Propionate (n-C3:0) [extracellular space] <-> Propionate (n-C3:0) [periplasm]
   Genes: YP_102481.1 or YP_103661.1

86. L-Prolinylglycine transport via diffusion (extracellular to periplasm)
   L-Prolinylglycine [extracellular space] <-> L-Prolinylglycine [periplasm]

87. Putrescine transport via diffusion (extracellular to periplasm)
   Putrescine [extracellular space] <-> Putrescine [periplasm]

88. Pyruvate transport via diffusion (extracellular to periplasm)
   Pyruvate [extracellular space] <-> Pyruvate [periplasm]
   Genes: YP_102481.1 or YP_103661.1

89. Raffinose transport transport via diffusion extracellular to periplasm
   Raffinose [extracellular space] <-> Raffinose [periplasm]
   Genes: YP_104501.1

90. Ribose transport via diffusion (extracellular to periplasm)
   D-Ribose [extracellular space] <-> D-Ribose [periplasm]

91. Sulfite transport via diffusion (extracellular to periplasm)
   Sulfite [extracellular space] <-> Sulfite [periplasm]
   Genes: YP_102481.1 or YP_103661.1

92. Sulfate transport via diffusion (extracellular to periplasm)
   Sulfate [extracellular space] <-> Sulfate [periplasm]
   Genes: YP_102481.1 or YP_103661.1

93. Succinate transport via diffusion (extracellular to periplasm)
   Succinate [extracellular space] <-> Succinate [periplasm]

94. Sulfoaceate transport via diffusion (extracellular to periplasm)
   Sulfoacetate [extracellular space] <-> Sulfoacetate [periplasm]
   Genes: YP_102481.1 or YP_103661.1

95. Taurine transport via diffusion (extracellular to periplasm)
   Taurine [extracellular space] <-> Taurine [periplasm]
   Genes: YP_102481.1 or YP_103661.1

96. Trehalose transport via diffusion (extracellular to periplasm)
   Trehalose [extracellular space] <-> Trehalose [periplasm]

97. L-tryptophan transport via diffusion (extracellular to periplasm)
   L-Tryptophan [extracellular space] <-> L-Tryptophan [periplasm]

98. Thiosulfate transport via diffusion (extracellular to periplasm)
   Thiosulfate [extracellular space] <-> Thiosulfate [periplasm]
   Genes: YP_102481.1 or YP_103661.1

99. Uracil transport via diffusion (extracellular to periplasm)
   Uracil [extracellular space] <-> Uracil [periplasm]

100. L-valine transport via diffusion (extracellular to periplasm)
   L-Valine [extracellular space] <-> L-Valine [periplasm]
   Genes: YP_102481.1 or YP_103661.1

101. Zinc (Zn+2) transport via diffusion (extracellular to periplasm)
   Zinc [extracellular space] <-> Zinc [periplasm]
   Genes: YP_102481.1 or YP_103661.1

Genes: YP_104501.1, YP_102481.1, YP_103661.1, YP_105159.1, YP_102249.1

Subsystem: Transport, Outer Membrane Porin